Pyridoxal 5'-phosphate biosynthesis in Klugiella xanthotipulae

Class: Cofactor biosynthesis. Proteins placed by automatic annotation (unreviewed entries).

Member: pyridoxal 5'-phosphate synthase (glutamine hydrolyzing) (EC 4.3.3.6). Genes: pdxS (FB466_2135, A0A543HSF6)
  aldehydo-D-ribose 5-phosphate + D-glyceraldehyde 3-phosphate + L-glutamine = pyridoxal 5'-phosphate + L-glutamate + phosphate + 3 H2O + H(+) [RHEA:31507]
Member: pyridoxal 5'-phosphate synthase (glutamine hydrolyzing) (EC 4.3.3.6); glutaminase (EC 3.5.1.2). Genes: pdxT (FB466_2136, A0A543HS97)
  aldehydo-D-ribose 5-phosphate + D-glyceraldehyde 3-phosphate + L-glutamine = pyridoxal 5'-phosphate + L-glutamate + phosphate + 3 H2O + H(+) [RHEA:31507]
  L-glutamine + H2O = L-glutamate + NH4(+) [RHEA:15889]
